A KEGG organism pathway
Organism: Devosia neptuniae (Prokaryotes > Bacteria > Alphaproteobacteria > Devosia)
The steps and any description are KEGG's general ones. This genome's genes are matched to them by orthology.

Reaction sequence 1:
1. D-Glucose 1-phosphate => dTDP-glucose. dTTP + D-Glucose 1-phosphate <=> Diphosphate + dTDP-glucose (R02328, EC 2.7.7.24). Catalysed by glucose-1-phosphate thymidylyltransferase: rfbA (N8A98_01905).
2. dTDP-glucose => dTDP-4-oxo-6-deoxy-D-glucose. dTDP-glucose <=> dTDP-4-oxo-6-deoxy-D-glucose + H2O (R06513, EC 4.2.1.46). Catalysed by dTDP-glucose 4,6-dehydratase: rfbB (N8A98_01895).
3. dTDP-4-oxo-6-deoxy-D-glucose <=> dTDP-4-dehydro-beta-L-rhamnose (R06514, EC 5.1.3.13). Catalysed by dTDP-4-dehydrorhamnose 3,5-epimerase: rfbC (N8A98_01910), rfbC (N8A98_17525).
4. dTDP-4-dehydro-beta-L-rhamnose => dTDP-L-rhamnose. dTDP-L-rhamnose + NADP+ <=> dTDP-4-dehydro-beta-L-rhamnose + NADPH + H+ (R02777, EC 1.1.1.133). Catalysed by dTDP-4-dehydrorhamnose reductase: rfbD (N8A98_01900).

Further reactions:
* UDP-glucose => UDP-glucuronate. UDP-glucose + H2O + 2 NAD+ <=> UDP-glucuronate + 2 NADH + 2 H+ (R00286, EC 1.1.1.22). Catalysed by UDPglucose 6-dehydrogenase: N8A98_08210, N8A98_17610.
* N-Acetyl-D-mannosamine => N-Acetyl-D-mannosamine 6-phosphate. ATP + N-Acetyl-D-mannosamine <=> ADP + N-Acetyl-D-mannosamine 6-phosphate (R02705, EC 2.7.1.60). Catalysed by N-acetylmannosamine-6-phosphate 2-epimerase / N-acetylmannosamine kinase: N8A98_01745.
* D-Glucose 1-phosphate <=> CDP-glucose. CTP + D-Glucose 1-phosphate <=> Diphosphate + CDP-glucose (R00956, EC 2.7.7.33). Catalysed by glucose-1-phosphate cytidylyltransferase: rfbF (N8A98_17515).
* D-Mannose 1-phosphate <=> GDP-mannose. GTP + D-Mannose 1-phosphate <=> Diphosphate + GDP-mannose (R00885, EC 2.7.7.13). Catalysed by mannose-1-phosphate guanylyltransferase: N8A98_11425.
* N-Acetylneuraminate => N-Acetyl-D-mannosamine. N-Acetylneuraminate <=> N-Acetyl-D-mannosamine + Pyruvate (R01811, EC 4.1.3.3). Catalysed by N-acetylneuraminate lyase: N8A98_13160.
* D-Glucose 1-phosphate <=> UDP-glucose. UTP + D-Glucose 1-phosphate <=> Diphosphate + UDP-glucose (R00289, EC 2.7.7.9). Catalysed by UTP--glucose-1-phosphate uridylyltransferase: galU (N8A98_11565).
* N-Acetyl-alpha-D-glucosamine 1-phosphate => UDP-N-acetyl-alpha-D-glucosamine. UTP + N-Acetyl-alpha-D-glucosamine 1-phosphate <=> Diphosphate + UDP-N-acetyl-alpha-D-glucosamine (R00416, EC 2.7.7.23). Catalysed by bifunctional UDP-N-acetylglucosamine pyrophosphorylase / glucosamine-1-phosphate N-acetyltransferase: glmU (N8A98_20625).

Name of this pathway: O-Antigen nucleotide sugar biosynthesis - Devosia neptuniae
KEGG pathway dnp00541
Class: Metabolism > Glycan biosynthesis and metabolism

Modules complete in this genome:
* dTDP-L-Rha biosynthesis, Glc-1P => dTDP-L-Rha (M00793)
